A KEGG organism pathway
Organism: Microbacterium rhizosphaerae (Prokaryotes > Bacteria > Actinomycetota > Microbacterium)
Projected from a reference pathway through KEGG orthologs, so not all of it need apply to this organism.

[Interactions and regulation (reference wiring, genes placed by orthology)]
  Key: -> activation, -| inhibition, => induced expression, =| repressed expression, --- binding, -+- dissociation, ..> indirect effect, -/- lost interaction, ... state change.
  SM116_02955 [penP] -| beta-Lactam antibiotics
  beta-Lactam antibiotics -| SM116_07820 [ftsI]
  beta-Lactam antibiotics -> SM116_05350 [oppD]/SM116_05345 [oppF] (indirect effect)
  SM116_05350 [oppD]/SM116_05345 [oppF] -> SM116_00710 [nagZ] (indirect effect)

[Genes]
  SM116_00710: glycoside hydrolase family 3 N-terminal domain-containing protein [K01207; EC 3.2.1.52]
  SM116_05350: ABC transporter ATP-binding protein [K15583]
  SM116_05345: ATP-binding cassette domain-containing protein [K10823]
  SM116_02955: serine hydrolase [K17836; EC 3.5.2.6]
  SM116_07820: penicillin-binding protein 2 [K03587; EC 3.4.16.4]

Name of this pathway: beta-Lactam resistance - Microbacterium rhizosphaerae
KEGG pathway mrg01501
Class: Human Diseases > Drug resistance: antimicrobial

The beta-lactam antibiotics are the most widely used group of antibiotics, which exert their effect by interfering with the structural crosslinking of peptidoglycans in bacterial cell walls. Over the past decades, a rapid increase in the number of beta-lactam-resistant clinical isolates is observed. Bacterial resistance to beta-lactam antibiotics can be achieved by any of the following strategies: producing inactivating enzymes called beta-lactamases, altering the beta-lactam targets of penicillin-binding proteins (PBPs), reducing transport of beta-lactams into the periplasmic space via changes in porins, and using the mechanisms for exclusion of beta-lactams by way of efflux pumps. Resistance may result from intrinsic properties of organisms, through gene mutations, and through plasmid- and transposon-specified genes.
